L-alanine degradation via dehydrogenase pathway in Alteribacillus iranensis

Class: Amino-acid degradation. Proteins placed by automatic annotation (unreviewed entries).

Sub-pathway: NH(3) and pyruvate from L-alanine
Step 1 of 1: alanine dehydrogenase (EC 1.4.1.1). Genes: SAMN05192532_104163 (A0A1I2DMS6)
  L-alanine + NAD(+) + H2O = pyruvate + NH4(+) + NADH + H(+) [RHEA:18405]
